Organism: Roseimaritima multifibrata. Proteins placed by automatic annotation (unreviewed entries).

Sub-pathway: iminoaspartate from L-aspartate (oxidase route)
Step 1 of 1: L-aspartate oxidase (EC 1.4.3.16). Genes: nadB (FF011L_23580, A0A517MFB9)
  L-aspartate + O2 = iminosuccinate + H2O2 [RHEA:25876]

Sub-pathway: quinolinate from iminoaspartate
Step 1 of 1: quinolinate synthase (EC 2.5.1.72). Genes: nadA (FF011L_29580, A0A517MH20)
  iminosuccinate + dihydroxyacetone phosphate = quinolinate + phosphate + 2 H2O + H(+) [RHEA:25888]

Sub-pathway: nicotinate D-ribonucleotide from quinolinate
Step 1 of 1: nicotinate-nucleotide diphosphorylase (carboxylating) (EC 2.4.2.19). Genes: nadC (FF011L_40420, A0A517MK28)
  nicotinate beta-D-ribonucleotide + CO2 + diphosphate = quinolinate + 5-phospho-alpha-D-ribose 1-diphosphate + 2 H(+) [RHEA:12733]

Sub-pathway: deamido-NAD(+) from nicotinate D-ribonucleotide
Step 1 of 1: nicotinate-nucleotide adenylyltransferase (EC 2.7.7.18). Genes: nadD (FF011L_47970, A0A517MM77)
  nicotinate beta-D-ribonucleotide + ATP + H(+) = deamido-NAD(+) + diphosphate [RHEA:22860]

Sub-pathway: NAD(+) from deamido-NAD(+) (L-Gln route)
Step 1 of 1: NAD(+) synthase (glutamine-hydrolyzing) (EC 6.3.5.1). Genes: nadE (FF011L_05250, A0A517MA71)
  deamido-NAD(+) + L-glutamine + ATP + H2O = L-glutamate + AMP + diphosphate + NAD(+) + H(+) [RHEA:24384]

Pathway: NAD(+) biosynthesis (cofactor biosynthesis) in Roseimaritima multifibrata.
